Ether lipid metabolism - Theileria annulata
KEGG pathway tan00565
Organism: Theileria annulata (Eukaryotes > Protists > Alveolates > Apicomplexans)
Genes are placed on KEGG's reference pathway by orthology. The organism may not use every step.
Class: Metabolism > Lipid metabolism

[Reactions]
O-1-Alk-1-enyl-2-acyl-sn-glycero-3-phosphoethanolamine <=> 1-Alkenyl-2-acylglycerol. O-1-Alk-1-enyl-2-acyl-sn-glycero-3-phosphoethanolamine + CMP <=> 1-Alkenyl-2-acylglycerol + CDP-ethanolamine (R07384, EC 2.7.8.1). Catalysed by ethanolaminephosphotransferase: TA09530.
1-Alkyl-2-acylglycerol => 1-Alkyl-2-acylglycerophosphoethanolamine. CDP-ethanolamine + 1-Alkyl-2-acylglycerol <=> CMP + 1-Alkyl-2-acylglycerophosphoethanolamine (R06364, EC 2.7.8.1). Catalysed by ethanolaminephosphotransferase: TA09530.
